MapMan bin: Protein biosynthesis > ribosome biogenesis > large ribosomal subunit (LSU) > LSU proteome > component RPL34
Species: Malus domestica
Database: MapMan bin assignment (PLAZA 5.0)
Identifier: 17.1.2.1.34
Parent bin: Protein biosynthesis > ribosome biogenesis > large ribosomal subunit (LSU) > LSU proteome

Genes assigned to this bin (5):
MD16G1073200, MD09G1050600, MD14G1199600, MD13G1072400, MD17G1050700
